Target: Samd7
Organism: Rattus norvegicus (translated from human by orthology)
Identifier: D4A5C9

Regulation collected from pathway and interaction resources:
1. E2f4 regulates transcription of Samd7 [HTRIdb; PMID 17531812]